Organism: Desulfosporosinus youngiae DSM 17734. Proteins placed by automatic annotation (unreviewed entries).

Sub-pathway: phosphatidylglycerol from CDP-diacylglycerol
Step 1 of 2: CDP-diacylglycerol--glycerol-3-phosphate 1-phosphatidyltransferase (EC 2.7.8.5). Genes: DesyoDRAFT_3272 (H5XWD3)
  a CDP-1,2-diacyl-sn-glycerol + sn-glycerol 3-phosphate = a 1,2-diacyl-sn-glycero-3-phospho-(1'-sn-glycero-3'-phosphate) + CMP + H(+) [RHEA:12593]

Not placed at a step:
Other members. Genes: DesyoDRAFT_2853 (H5XVG5)

Pathway: phosphatidylglycerol biosynthesis (phospholipid metabolism) in Desulfosporosinus youngiae DSM 17734.
